A KEGG organism pathway
Organism: Gimesia panareensis (Prokaryotes > Bacteria > Planctomycetota > Gimesia)
Genes are placed on KEGG's reference pathway by orthology. The organism may not use every step.

Reaction sequence 1
Step 1: Phosphatidylethanolamine => Phosphatidyl-N-methylethanolamine. S-Adenosyl-L-methionine + Phosphatidylethanolamine <=> S-Adenosyl-L-homocysteine + Phosphatidyl-N-methylethanolamine (R02056, EC 2.1.1.17). Catalysed by phosphatidylethanolamine/phosphatidyl-N-methylethanolamine N-methyltransferase: Pan110_29100.
Step 2: Phosphatidyl-N-methylethanolamine => Phosphatidyl-N-dimethylethanolamine. S-Adenosyl-L-methionine + Phosphatidyl-N-methylethanolamine <=> S-Adenosyl-L-homocysteine + Phosphatidyl-N-dimethylethanolamine (R03424, EC 2.1.1.71). Catalysed by phosphatidylethanolamine/phosphatidyl-N-methylethanolamine N-methyltransferase: Pan110_29100.
Step 3: Phosphatidyl-N-dimethylethanolamine => Phosphatidylcholine. S-Adenosyl-L-methionine + Phosphatidyl-N-dimethylethanolamine <=> S-Adenosyl-L-homocysteine + Phosphatidylcholine (R01320, EC 2.1.1.71). Catalysed by phosphatidylethanolamine/phosphatidyl-N-methylethanolamine N-methyltransferase: Pan110_29100.

Reaction sequence 2
Step 1: Phosphatidate => CDP-diacylglycerol. CTP + Phosphatidate <=> Diphosphate + CDP-diacylglycerol (R01799, EC 2.7.7.41). Catalysed by phosphatidate cytidylyltransferase: cdsA_1 (Pan110_41660), cdsA_2 (Pan110_45440).
Step 2: CDP-diacylglycerol => Phosphatidylserine. CDP-diacylglycerol + L-Serine <=> CMP + Phosphatidylserine (R01800, EC 2.7.8.8). Catalysed by CDP-diacylglycerol---serine O-phosphatidyltransferase: pgsA_3 (Pan110_60080).
Step 3: Phosphatidylserine => Phosphatidylethanolamine. Phosphatidylserine <=> Phosphatidylethanolamine + CO2 (R02055, EC 4.1.1.65). Catalysed by phosphatidylserine decarboxylase: Pan110_60090.

Further reactions
- sn-Glycero-3-phosphocholine => sn-Glycerol 3-phosphate + Choline. sn-Glycero-3-phosphocholine + H2O <=> Choline + sn-Glycerol 3-phosphate (R01030, EC 3.1.4.46). Catalysed by glycerophosphoryl diester phosphodiesterase: glpQ1_1 (Pan110_01360), ugpQ_1 (Pan110_16540), ugpQ_3 (Pan110_35910), glpQ1_2 (Pan110_36060), ugpQ_4 (Pan110_44180), ugpQ_5 (Pan110_50500).
- sn-Glycerol 3-phosphate <=> Glycerone phosphate. sn-Glycerol 3-phosphate + NAD+ <=> Glycerone phosphate + NADH + H+ (R00842, EC 1.1.1.94). Catalysed by glycerol-3-phosphate dehydrogenase (NAD(P)+): gpsA (Pan110_41490).
- 1-Acyl-sn-glycerol 3-phosphate => Phosphatidate. Phosphatidate + CoA <=> 1-Acyl-sn-glycerol 3-phosphate + Acyl-CoA (R02241, EC 2.3.1.51). Catalysed by 1-acyl-sn-glycerol-3-phosphate acyltransferase: plsC_1 (Pan110_28270), plsC_2 (Pan110_39140).
- sn-Glycerol 3-phosphate <=> Glycerone phosphate. sn-Glycerol 3-phosphate + NADP+ <=> Glycerone phosphate + NADPH + H+ (R00844, EC 1.1.1.94). Catalysed by glycerol-3-phosphate dehydrogenase (NAD(P)+): gpsA.
- sn-Glycerol 3-phosphate <=> Glycerone phosphate. sn-Glycerol 3-phosphate + FAD <=> Glycerone phosphate + FADH2 (R00848, EC 1.1.5.3). Catalysed by glycerol-3-phosphate dehydrogenase: glpD (Pan110_33820).
- sn-Glycerol 3-phosphate => 1-Acyl-sn-glycerol 3-phosphate. Acyl phosphate + sn-Glycerol 3-phosphate <=> 1-Acyl-sn-glycerol 3-phosphate + Orthophosphate (R12241, EC 2.3.1.275). Catalysed by acyl phosphate:glycerol-3-phosphate acyltransferase: plsY (Pan110_08300).
- sn-Glycero-3-phosphoethanolamine => Ethanolamine + sn-Glycerol 3-phosphate. sn-Glycero-3-phosphoethanolamine + H2O <=> Ethanolamine + sn-Glycerol 3-phosphate (R01470, EC 3.1.4.46). Catalysed by glycerophosphoryl diester phosphodiesterase: glpQ1_1, ugpQ_1, ugpQ_3, glpQ1_2, ugpQ_4, ugpQ_5.
- 2-Acyl-sn-glycero-3-phosphoethanolamine => Phosphatidylethanolamine. Acyl-[acyl-carrier protein] + 2-Acyl-sn-glycero-3-phosphoethanolamine <=> Acyl-carrier protein + Phosphatidylethanolamine (R04864, EC 2.3.1.40). Catalysed by acyl-[acyl-carrier-protein]-phospholipid O-acyltransferase / long-chain-fatty-acid--[acyl-carrier-protein] ligase: aas (Pan110_13750).
- CDP-diacylglycerol => Phosphatidylglycerophosphate. CDP-diacylglycerol + sn-Glycerol 3-phosphate <=> CMP + Phosphatidylglycerophosphate (R01801, EC 2.7.8.5). Catalysed by CDP-diacylglycerol---glycerol-3-phosphate 3-phosphatidyltransferase: pgsA_2 (Pan110_27630).
- Phosphatidylglycerophosphate => Phosphatidylglycerol. Phosphatidylglycerophosphate + H2O <=> Phosphatidylglycerol + Orthophosphate (R02029, EC 3.1.3.27). Catalysed by phosphatidylglycerophosphatase A: pgpA (Pan110_38930).
- Phosphatidylglycerol => Cardiolipin. 2 Phosphatidylglycerol <=> Cardiolipin + Glycerol (R07390, EC 2.7.8.-). Catalysed by cardiolipin synthase A/B: cls (Pan110_17720), clsA (Pan110_33640).

The pathway described above: Glycerophospholipid metabolism - Gimesia panareensis
KEGG pathway gpn00564
Class: Metabolism > Lipid metabolism

Modules complete in this genome
- Phosphatidylcholine (PC) biosynthesis, PE => PC (M00091)
- Phosphatidylethanolamine (PE) biosynthesis, PA => PS => PE (M00093)
